Lipoprotein biosynthesis (N-acyl transfer) in Corticibacter populi

Class: Protein modification. Proteins placed by automatic annotation (unreviewed entries).

Member: apolipoprotein N-acyltransferase (EC 2.3.1.269). Genes: lnt (D8I35_13475, A0A3M6QP93), lnt (D8I35_12930, A0A3M6QPT9)
  N-terminal S-1,2-diacyl-sn-glyceryl-L-cysteinyl-[lipoprotein] + a glycerophospholipid = N-acyl-S-1,2-diacyl-sn-glyceryl-L-cysteinyl-[lipoprotein] + a 2-acyl-sn-glycero-3-phospholipid + H(+) [RHEA:48228]
